2711221.3 (emmamglass/ProbioticsAndWomensHealth): Ascorbate and aldarate metabolism
Organism: Vibrio ziniensis
9 reactions and 11 genes.
The model file names no subsystems; reactions are grouped by the subsystem or pathway that their identifiers have in BiGG, VMH, KEGG or MetaCyc, so a group may be only a fragment of its pathway.
Gene identifiers with a prefix, such as ppy:PPE_03460, appear to be sequence matches in KEGG and can belong to other species.

reaction | equation | compartment | EC | gene rule | PMID
rxn07486 | L-Ascorbate + Protein N-pros-phosphohistidine <-> L-Ascorbate 6-phosphate + Protein histidine | cytosol | 2.7.1.69 | ppy:PPE_03460 | -
L-ascorbate 6-phosphate lactonase | L-Ascorbate 6-phosphate + H2O <-> 3-keto-L-gulonate-6-phosphate | cytosol | 3.1.1.- | daq:DAQ1742_04089 or aar:Acear_0951 | -
L-Gulono-1,4-lactone lactonohydrolase | L-Gulonolactone + H2O <-> Gulonate + H+ | cytosol | 3.1.1.17, 3.1.1.25 | gmr:GmarT_39380 | -
D-Glucuronolactone:NAD+ oxidoreductase | Glucurone + 2 H2O + NAD <-> NADH + 3 H+ + D-Glucarate | cytosol | 1.2.1.3 | sld:T261_0279 or bxe:Bxe_A0172 | -
D-Glucarate hydro-lyase | D-Glucarate <-> H2O + 5-Dehydro-4-deoxy-D-glucarate | cytosol | 4.2.1.40 | sty:STY3098 or ddc:Dd586_3334 | -
5-Dehydro-4-deoxy-D-glucarate tartronate-semialdehyde-lyase | 5-Dehydro-4-deoxy-D-glucarate <-> Tartronate semialdehyde + Pyruvate | cytosol | 4.1.2.20 | rah:Rahaq_0654 | -
rxn02346 | Pyruvate + Tartronate semialdehyde <-> 2-Dehydro-3-deoxy-D-glucarate | cytosol | 4.1.2.20 | rah:Rahaq_0654 | -
D-glucarate hydro-lyase | D-Glucarate <-> H2O + 2-Dehydro-3-deoxy-D-glucarate | cytosol | 4.2.1.40 | sty:STY3098 or ddc:Dd586_3334 | -
D-galactarate hydro-lyase | D-Mucic acid -> H2O + 5-Dehydro-4-deoxy-D-glucarate | cytosol | 4.2.1.42 | arn:CGK93_00185 or ecli:ECNIH5_19065 | -

Genes: rah:Rahaq_0654, daq:DAQ1742_04089, aar:Acear_0951, ppy:PPE_03460, sty:STY3098, ddc:Dd586_3334, gmr:GmarT_39380, sld:T261_0279, bxe:Bxe_A0172, arn:CGK93_00185, ecli:ECNIH5_19065